Carbohydrate-active enzymes of one genome, by CAZy family (locus or protein name [GenBank protein]).
Glycoside Hydrolases (GH) in 4 proteins; GlycosylTransferases (GT) in 26 proteins; Carbohydrate Esterases (CE) in 1 proteins; Carbohydrate-Binding Modules (CBM) in 1 proteins

GH23 (1): A6J90_05055 [ASE86488.1]
GH23+CBM50 (1): A6J90_04130 [ASE86327.1]
GH24 (1): A6J90_06190 (fragment) [ASE86672.1]
GHnc (1): A6J90_09130 [ASE87202.1]
GT2 (6): A6J90_07140 (fragment) [ASE86837.1]; A6J90_08620 [ASE87111.1]; A6J90_07090 [ASE86828.1]; A6J90_07180 [ASE86843.1]; A6J90_08615 [ASE87110.1]; A6J90_07130 [ASE86836.1]
GT2+GT2 (1): A6J90_07125 [ASE86835.1]
GT4 (3): A6J90_07095 [ASE86829.1]; A6J90_07085 [ASE86827.1]; A6J90_07075 [ASE86825.1]
GT8 (1): A6J90_08625 [ASE87112.1]
GT9 (2): A6J90_07185 [ASE86844.1]; A6J90_07115 (WaaC) [ASE86833.1]
GT19 (1): A6J90_02390 [ASE86011.1]
GT25 (1): A6J90_07190 [ASE86845.1]
GT28 (1): A6J90_06650 (MurG) [ASE86746.1]
GT30 (1): A6J90_04410 [ASE86376.1]
GT42 (2): A6J90_08700 [ASE87127.1]; A6J90_07150 [ASE86838.1]
GT51 (1): A6J90_03470 [ASE86206.1]
GT66 (1): A6J90_07080 [ASE86826.1]
GT107+GT107 (1): A6J90_08530 [ASE87094.1]
GT119 (2): A6J90_07850 [ASE86973.1]; A6J90_06645 (FtsW) [ASE86745.1]
GTnc (2): A6J90_08005 (PseG) [ASE86999.1]; A6J90_08635 [ASE87114.1]
CE11 (1): A6J90_01690 [ASE85886.1]

Together, these records describe Campylobacter jejuni subsp. jejuni FDAARGOS_262.